Organism: Youngiibacter fragilis 232.1. Proteins placed by automatic annotation (unreviewed entries).

Sub-pathway: N-formimidoyl-L-glutamate from L-histidine
Step 1 of 3: histidine ammonia-lyase (EC 4.3.1.3). Genes: hutH (T472_0212140, V7I535)
  L-histidine = trans-urocanate + NH4(+) [RHEA:21232]
Step 2 of 3: urocanate hydratase (EC 4.2.1.49). Genes: T472_0214575 (V7I0J0)
  4-imidazolone-5-propanoate = trans-urocanate + H2O [RHEA:13101]
Step 3 of 3: imidazolonepropionase (EC 3.5.2.7). Genes: hutI (T472_0214590, V7I1K2)
  4-imidazolone-5-propanoate + H2O = N-formimidoyl-L-glutamate [RHEA:23660]

Not placed at a step:
Other members. Genes: T472_0214580 (V7I387)

Pathway: L-histidine degradation into L-glutamate (amino-acid degradation) in Youngiibacter fragilis 232.1.
